Pathway: Nitrogen metabolism - Planococcus sp. Y42
KEGG pathway pmar00910
Organism: Planococcus sp. Y42 (Prokaryotes > Bacteria > Bacilli > Planococcus)
Projected from a reference pathway through KEGG orthologs, so not all of it need apply to this organism.
Class: Metabolism > Energy metabolism

The biological process of the nitrogen cycle is a complex interplay among different microorganisms catalyzing different reactions, where nitrogen is found in various oxidation states ranging from +5 in nitrate to -3 in ammonia. The core nitrogen cycle involves four reduction pathways and two oxidation pathways. Nitrogen fixation is the process of reducing atmospheric molecular nitrogen to ammonia, a biologically useful reduced form incorporated into amino acids and other vital compounds. The ability of fixing atmospheric nitrogen by the nitrogenase enzyme complex is present in restricted prokaryotes (diazotrophs). The other reduction pathways are assimilatory nitrate reduction and dissimilatory nitrate reduction both for conversion to ammonia, and denitrification. Denitrification is a respiration in which nitrate or nitrite is reduced as a terminal electron acceptor under low oxygen or anoxic conditions, producing gaseous nitrogen compounds (N2, NO and N2O) to the atmosphere. The two oxidation pathways are nitrification and anaerobic ammonium oxidation (anammox). Nitrification is the oxidation of ammonia (NH3) with oxygen into nitrite followed by the oxidation of nitrite into nitrate. The first step is performed by ammonia-oxidizing microorganisms (e.g., Nitrosomonas and Nitrosococcus) and the second step by nitrite-oxidizing microorganisms (e.g., Nitrobacter). Anammox is a biochemical process of oxidizing ammonium (NH4+) into dinitrogen gas (N2) using nitrite as an electron acceptor. It occurs in the anammoxosome, a membrane bound compartment inside the cytoplasm, of anammox bacteria (e.g., Planctomycetes).

## Reactions
* Nitrite => Nitric oxide. Nitric oxide + H2O + Ferricytochrome c <=> Nitrite + Ferrocytochrome c + H+ (R00783, EC 1.7.2.1). Catalysed by nitrite reductase (NO-forming): B0X71_01685.
* Nitrite => Nitric oxide. Nitric oxide + H2O + Oxidized azurin <=> Nitrite + Reduced azurin + H+ (R00785, EC 1.7.2.1). Catalysed by nitrite reductase (NO-forming): B0X71_01685.
* Nitrate <=> Nitrite. Nitrite + Acceptor + H2O <=> Nitrate + Reduced acceptor (R00798, EC 1.7.99.-). Catalysed by nitrate reductase / nitrite oxidoreductase, beta subunit: B0X71_01555; nitrate reductase gamma subunit: B0X71_01565.
* Nitrate => Nitrite. Nitrate + Hydroquinone <=> Nitrite + Quinone + H2O (R09497, EC 1.7.5.1). Catalysed by nitrate reductase / nitrite oxidoreductase, beta subunit: B0X71_01555; nitrate reductase gamma subunit: B0X71_01565.
* Ammonia => L-Glutamine. ATP + L-Glutamate + Ammonia <=> ADP + Orthophosphate + L-Glutamine (R00253, EC 6.3.1.2). Catalysed by glutamine synthetase: B0X71_18430, B0X71_11730.
* L-Glutamate <=> Ammonia. L-Glutamate + NAD+ + H2O <=> 2-Oxoglutarate + Ammonia + NADH + H+ (R00243, EC 1.4.1.2). Catalysed by glutamate dehydrogenase: B0X71_06235, B0X71_10475.
* L-Glutamate <=> Ammonia. L-Glutamate + NADP+ + H2O <=> 2-Oxoglutarate + Ammonia + NADPH + H+ (R00248, EC 1.4.1.13). Catalysed by glutamate synthase (NADPH) large chain: B0X71_08165; glutamate synthase (NADPH) small chain: B0X71_08170.
* L-Glutamine => L-Glutamate. 2 L-Glutamate + NADP+ <=> L-Glutamine + 2-Oxoglutarate + NADPH + H+ (R00114, EC 1.4.1.13). Catalysed by glutamate synthase (NADPH) large chain: B0X71_08165; glutamate synthase (NADPH) small chain: B0X71_08170.
* CO2 => HCO3-. HCO3- + H+ <=> CO2 + H2O (R10092, EC 4.2.1.1). Catalysed by carbonic anhydrase: B0X71_04720.
* 2-Nitropropane => Nitrite. Ethylnitronate + Oxygen + Reduced FMN <=> Acetaldehyde + Nitrite + FMN + H2O (R00025, EC 1.13.12.16). Catalysed by nitronate monooxygenase: B0X71_02010, B0X71_17535, B0X71_20380.
* Formamide => Ammonia + Formate. Formamide + H2O <=> Formate + Ammonia (R00524, EC 3.5.1.49). Catalysed by formamidase: B0X71_13340.

## Other genes on the map
* B0X71_01595: nitrate/nitrite transporter [K02575]
